NAD salvage pathway V (PNC V cycle)

Organism: Oryza meridionalis
Source: OmeridionalisCyc enzyme list, placed on PMN pathways by enzyme name (computationally predicted pathway/genome database)

Steps:
1. nicotinamide + H2O => ammonium + nicotinate (EC 3.5.1.19; NICOTINAMID-RXN)
   enzyme: nicotinamidase, encoded by OMERI02G13040, OMERI02G22960, OMERI03G27980, OMERI02G31510, OMERI04G16230
   follows step 5
2. nicotinate + 5-phospho-α-D-ribose 1-diphosphate + ATP + H2O => β-nicotinate D-ribonucleotide + diphosphate + ADP + phosphate (EC 6.3.4.21; NICOTINATEPRIBOSYLTRANS-RXN)
   enzyme: nicotinate phosphoribosyltransferase, encoded by OMERI03G37030, OMERI04G11500
3. β-nicotinate D-ribonucleotide + ATP + H+ => nicotinate adenine dinucleotide + diphosphate (EC 2.7.7.18; NICONUCADENYLYLTRAN-RXN)
   enzyme: nicotinate-mononucleotide adenylyltransferase, encoded by OMERI09G05280, OMERI09G05350, OMERI02G34930
4. ATP + nicotinate adenine dinucleotide + L-glutamine + H2O => H+ + L-glutamate + AMP + diphosphate + NAD+ (EC 6.3.5.1; NAD-SYNTH-GLN-RXN)
   enzyme: NAD+ synthetase, glutamine dependent, encoded by OMERI07G02840
5. a [histone]-N6-acetyl-L-lysine + NAD+ + H2O => a [histone]-L-lysine + 2''-O-acetyl-ADP-ribose + nicotinamide (EC 2.3.1.286; RXN-15025)
   no enzyme is linked to this step in the database

Genes (11): OMERI02G13040, OMERI02G22960, OMERI03G27980, OMERI02G31510, OMERI04G16230, OMERI03G37030, OMERI04G11500, OMERI09G05280, OMERI09G05350, OMERI02G34930, OMERI07G02840

Identifier: PWY3O-4107
Synonyms: Preiss-Handler pathway
Pathway class: NAD Biosynthesis
Linked pathways: β-nicotinate D-ribonucleotide -> NAD de novo biosynthesis II (from tryptophan) -> nicotinate riboside salvage pathway I; nicotinamide -> nicotinamide riboside salvage pathway II; NAD+ -> NAD salvage pathway IV (from nicotinamide riboside)
Evidence in the reference record: computational
References: PMID 11884393

Summary (from the reference record of this pathway):
Nicotinamide adenine dinucleotide (NAD) is an essential cofactor for cellular redox reactions and energy metabolism. NAD also has been shown to be an important substrate in a variety of biological processes, including transcriptional regulation, DNA repair, calcium-dependent signaling pathways, calorie-restriction-mediated life-span extension and age-associated diseases [PMID 12736687, 12648681]. NAD appears to affect these processes by regulating the Sir2p family of NAD-dependent deacetylases (Sirtuins) [PMID 12648681]. 

There are a number of pathways for NAD biosynthesis. In yeast and most other organisms, the two major pathways are de novo synthesis of NAD (the de novo pathway) and regeneration of NAD from its nicotinamide degradation products (the NAD salvage pathway) [PMID 12972620, 12648681]. NAD is synthesized de novo from tryptophan via kynurenine [PMID 12972620]. In this pathway tryptophan is converted to nicotinic acid mononucleotide (NAMN) in 6 enzymatic steps (catalyzed by Bna1-2p, and Bna4-7p) and one non-enzymatic step [PMID 12972620]. At NAMN the de novo pathway converges with the NAD salvage pathway and the last two steps to NAD are shared [PMID 12972620, 12648681]. In the yeast NAD salvage pathway, the vitamin precursors nicotinamide and nicotinic acid are converted to NAMN, the point of convergence with the de novo pathway [PMID 12648681]. The steps from nicotinic acid to NAD were elucidated by Preiss and Handler and are sometimes referred to as the Preiss-Handler pathway [PMID 13416279, 13563526]. Yeast can also import extracellular nicotinic acid into the cell by the permease Tna1p and then convert it into NAD via the Preiss-Handler pathway [PMID 12648681].

There are four additional pathways for synthesizing NAD in yeast: two salvage pathways from the vitamin precursor nicotinamide riboside (NR) and two salvage pathways from nicotinic acid riboside (NaR) [PMID 15137942, 17482543, 17914902]. Three of these salvage pathways converge first with the NAD salvage pathway and then with the de novo pathway, while the fourth, the NR salvage pathway I, is independent of both of these pathways. In the NR salvage pathway I, NR is phosphorylated to nicotinamide mononucleotide by the kinase Nrk1p, and then adenylated to NAD by Nma1p or Nma2p [PMID 15137942]. Bacteria such as Haemophilus influenza that lack the enzymes of the de novo and Preiss-Handler pathway can synthesize NAD from NR and nicotinamide mononucleotide as well [PMID 15137942]. Humans also appear to have this NR salvage pathway [PMID 15137942]. Yeast have a second NR salvage pathway (NR salvage pathway II) that is independent of Nrk1p; in NR salvage pathway II NR is split into a ribosyl product and nicotinamide, which is subsequently converted to NAD via enzymes of the NAD salvage pathway and de novo pathway [PMID 17482543]. The initial steps in the two NaR salvage pathways are similar to those of the NR salvage pathways and are catalyzed by the same enzymes; Nrk1p catalyzes the first step in the NR and NaR salvage pathways I and Urh1p and Pnp1p catalyze the first steps of the NR and NaR salvage pathways II [PMID 17914902].
